One subsystem of Pcarneum (Penicillium-GEMs), a genome-scale metabolic model of Penicillium carneum: 5 reactions and 5 genes.
The model file names no subsystems; reactions are grouped by the subsystem or pathway that their identifiers have in BiGG, VMH, KEGG or MetaCyc, so a group may be only a fragment of its pathway.

1. no name ENZRXN-20455
   a short-chain 2,3,4-saturated fatty acyl CoA + an oxidized electron-transfer flavoprotein + H+ ⇌ a short-chain trans-2,3-dehydroacyl-CoA + a reduced electron-transfer flavoprotein  (CCO-CYTOSOL)
   Genes: PcarLCP05634S0079-1g02317 or PcarLCP05634S0195-4g04442 or PcarLCP05634S0780-4g09603

2. no name ENZRXN66-687
   H+ + a long-chain 2,3,4-saturated fatty acyl CoA + an oxidized electron-transfer flavoprotein ⇌ a reduced electron-transfer flavoprotein + a long-chain trans-2,3-dehydroacyl-CoA  (CCO-CYTOSOL)
   Genes: PcarLCP05634S0195-4g04442

3. no name ENZRXN-20452
   an oxidized electron-transfer flavoprotein + H+ + a medium-chain 2,3,4-saturated fatty acyl CoA ⇌ a reduced electron-transfer flavoprotein + a medium-chain trans-2,3-dehydroacyl-CoA  (CCO-CYTOSOL)
   Genes: PcarLCP05634S0195-4g04442

4. 2,3,4-saturated fatty acyl-CoA synthetase
   a 2,3,4-saturated fatty acid + ATP + CoA → a 2,3,4-saturated fatty acyl CoA + diphosphate + AMP  (CCO-CYTOSOL)
   Genes: PcarLCP05634S0407-2g06951

5. probable enoyl-CoA hydratase/isomerase
   a cis-3-enoyl-CoA → a trans-2-enoyl-CoA  (CCO-CYTOSOL)
   Genes: PcarLCP05634S0037-2g01255

Genes: PcarLCP05634S0079-1g02317, PcarLCP05634S0195-4g04442, PcarLCP05634S0780-4g09603, PcarLCP05634S0407-2g06951, PcarLCP05634S0037-2g01255

Subsystem: fatty acid beta-oxidation I